Cell cycle organisation > DNA replication > elongation > DNA polymerase epsilon complex > catalytic component POL2/POLE1
Gossypium hirsutum, MapMan bin assignment (PLAZA 5.0)

Identifier: 13.2.3.3.1
Parent bin: Cell cycle organisation > DNA replication > elongation > DNA polymerase epsilon complex

Genes assigned to this bin (3):
- Gohir.A05G082500
- Gohir.D05G085400
- Gohir.D02G140050
